# Oxidative phosphorylation - Aciduricibacillus chroicocephali
KEGG pathway achp00190
Organism: Aciduricibacillus chroicocephali (Prokaryotes > Bacteria > Bacilli > Aciduricibacillus)
Projected from a reference pathway through KEGG orthologs, so not all of it need apply to this organism.
Only part of this genome's gene assignments is listed here.
Class: Metabolism > Energy metabolism

[Reactions]
* Succinate + Quinone => Fumarate + Hydroquinone. Quinone + Succinate <=> Hydroquinone + Fumarate (R02164, EC 1.3.5.1). Catalysed by succinate dehydrogenase flavoprotein subunit: sdhA (QR721_08740); succinate dehydrogenase iron-sulfur subunit: sdhB (QR721_08735).

[Other genes on the map]
* QR721_01245: cytochrome ubiquinol oxidase subunit I [K00425; EC 7.1.1.7]
* cydB (QR721_01240): (GenBank) cytochrome d ubiquinol oxidase subunit II [K00426; EC 7.1.1.7]
* atpB (QR721_11160): F-type H+-transporting ATPase subunit a [K02108]
* atpF (QR721_11150): F-type H+-transporting ATPase subunit b [K02109]
* atpE (QR721_11155): F-type H+-transporting ATPase subunit c [K02110]
* atpA (QR721_11140): (GenBank) F0F1 ATP synthase subunit alpha [K02111; EC 7.1.2.2, 7.2.2.1]
* atpD (QR721_11130): (GenBank) F0F1 ATP synthase subunit beta [K02112; EC 7.1.2.2, 7.2.2.1]
* QR721_11125: F0F1 ATP synthase subunit epsilon [K02114]
* atpG (QR721_11135): F-type H+-transporting ATPase subunit gamma [K02115]
* cyoE (QR721_05450): (GenBank) heme o synthase [K02257; EC 2.5.1.141]
* cyoE (QR721_05570): (GenBank) heme o synthase [K02257; EC 2.5.1.141]
* QR721_05445: heme A synthase [K02259; EC 1.17.99.9]
* ctaD (QR721_05460): (GenBank) cytochrome c oxidase subunit I [K02274; EC 7.1.1.9]
* coxB (QR721_05455): (GenBank) cytochrome c oxidase subunit II [K02275; EC 7.1.1.9]
* QR721_05465: cytochrome (ubi)quinol oxidase subunit III [K02276; EC 7.1.1.9]
* ctaF (QR721_05470): (GenBank) cytochrome c oxidase subunit IVB [K02277; EC 7.1.1.9]
* qoxA (QR721_01665): (GenBank) cytochrome aa3 quinol oxidase subunit II [K02826; EC 7.1.1.5]
* coxB (QR721_11505): (GenBank) cytochrome c oxidase subunit II [K02826; EC 7.1.1.5]
* qoxB (QR721_01670): (GenBank) cytochrome aa3 quinol oxidase subunit I [K02827; EC 7.1.1.5]
* QR721_11500: cbb3-type cytochrome c oxidase subunit I [K02827; EC 7.1.1.5]
* qoxC (QR721_01675): (GenBank) cytochrome aa3 quinol oxidase subunit III [K02828; EC 7.1.1.5]
* qoxD (QR721_01680): (GenBank) cytochrome aa3 quinol oxidase subunit IV [K02829; EC 7.1.1.5]
* QR721_05170: NAD(P)\/FAD-dependent oxidoreductase [K03885; EC 1.6.5.9]
* QR721_09525: NAD(P)\/FAD-dependent oxidoreductase [K03885; EC 1.6.5.9]
* QR721_07120: ubiquinol-cytochrome c reductase iron-sulfur subunit [K03886; EC 7.1.1.8]
* QR721_07115: cytochrome b6 [K03887; EC 7.1.1.8]
* QR721_07110: c-type cytochrome [K03888; EC 7.1.1.8]
* ppaX (QR721_09965): (GenBank) pyrophosphatase PpaX [K06019; EC 3.6.1.1]
* QR721_04420: manganese-dependent inorganic pyrophosphatase [K15986; EC 3.6.1.1]

[Modules complete in this genome]
* Cytochrome bc1 complex respiratory unit (M00151)
* Cytochrome c oxidase, prokaryotes (M00155)
* Cytochrome aa3-600 menaquinol oxidase (M00416)
* F-type ATPase, prokaryotes and chloroplasts (M00157)
